Beta-alanine metabolism in Bacillus kwashiorkori SIT6
Subsystem of AGORA2 Bacillus kwashiorkori SIT6, a genome-scale metabolic model of Bacillus kwashiorkori SIT6, version 2.01. It holds 3 reactions and 2 genes.

reaction | equation | compartment | EC | gene rule | PMID
ABUTD: Aminobutyraldehyde Dehydrogenase | 4-Aminobutanal + H2O + NAD+ -> 4-Aminobutanoate + 2 H+ + NADH | cytosol | 1.2.1.-, 1.2.1.19, 1.2.1.3 | BN1242_RS07810 or BN1242_RS11630 | -
ABUTR: 4-Aminobutyraldehyde:nad[c]+ oxidoreductase | 4-Aminobutanal + H2O + NADP+ <-> 4-Aminobutanoate + 2 H+ + NADPH | cytosol | 1.2.1.3 | BN1242_RS07810 or BN1242_RS11630 | -
BAMPPALDOX: Beta-Aminopropion Aldehyde:NAD+ Oxidoreductase | beta-Aminopropion aldehyde + H2O + NAD+ -> beta-alanine + 2 H+ + NADH | cytosol | - | BN1242_RS07810 or BN1242_RS11630 | -